A KEGG organism pathway
Organism: Anoplopoma fimbria (sablefish) (Eukaryotes > Animals > Fishes > other Teleostei)
The steps and any description are KEGG's general ones. This genome's genes are matched to them by orthology.

[Reaction sequence 1]
(1) Acetyl-CoA + Oxaloacetate <=> Citrate. Citrate + CoA <=> Acetyl-CoA + H2O + Oxaloacetate (R00351, EC 2.3.3.1). Catalysed by citrate synthase: cs (129099588).
(2) Citrate <=> Isocitrate. Citrate <=> cis-Aconitate + H2O (R01325, EC 4.2.1.3). Catalysed by aconitate hydratase: aco2 (129091228), aco1 (129093246), 129098762. Then: Isocitrate <=> cis-Aconitate + H2O (R01900, EC 4.2.1.3). Catalysed by aconitate hydratase: aco2, aco1, 129098762. Alternatively: Citrate <=> Isocitrate (R01324, EC 4.2.1.3). Catalysed by aconitate hydratase: aco2, aco1, 129098762.
(3) Isocitrate => 2-Oxoglutarate. Isocitrate + NADP+ <=> Oxalosuccinate + NADPH + H+ (R01899, EC 1.1.1.42). Catalysed by isocitrate dehydrogenase: idh2 (129107890), idh1 (129104685), 129109191. Then: Oxalosuccinate <=> 2-Oxoglutarate + CO2 (R00268, EC 1.1.1.42). Catalysed by isocitrate dehydrogenase: idh2, idh1, 129109191. Alternatively: Isocitrate + NADP+ <=> 2-Oxoglutarate + CO2 + NADPH + H+ (R00267, EC 1.1.1.42). Catalysed by isocitrate dehydrogenase: idh2, idh1, 129109191. Alternatively: Isocitrate + NAD+ <=> 2-Oxoglutarate + CO2 + NADH + H+ (R00709, EC 1.1.1.41). Catalysed by isocitrate dehydrogenase (NAD+): idh3g (129099654), idh3b (129105359), 129100132, 129103114, idh3a (129108356).
(4) 2-Oxoglutarate + Enzyme N6-(lipoyl)lysine => [Dihydrolipoyllysine-residue succinyltransferase] S-succinyldihydrolipoyllysine. 2-Oxoglutarate + Thiamin diphosphate <=> 3-Carboxy-1-hydroxypropyl-ThPP + CO2 (R00621, EC 1.2.4.2). Catalysed by 2-oxoglutarate dehydrogenase E1 component: ogdha (129100795), ogdhb (129102143), ogdhl (129092016). Then: 3-Carboxy-1-hydroxypropyl-ThPP + Enzyme N6-(lipoyl)lysine <=> [Dihydrolipoyllysine-residue succinyltransferase] S-succinyldihydrolipoyllysine + Thiamin diphosphate (R03316, EC 1.2.4.2). Catalysed by 2-oxoglutarate dehydrogenase E1 component: ogdha, ogdhb, ogdhl. Alternatively: 2-Oxoglutarate + Enzyme N6-(lipoyl)lysine <=> [Dihydrolipoyllysine-residue succinyltransferase] S-succinyldihydrolipoyllysine + CO2 (R01700, EC 1.2.4.2). Catalysed by 2-oxoglutarate dehydrogenase E1 component: ogdha, ogdhb, ogdhl.
(5) [Dihydrolipoyllysine-residue succinyltransferase] S-succinyldihydrolipoyllysine <=> Succinyl-CoA + Enzyme N6-(dihydrolipoyl)lysine. Succinyl-CoA + Enzyme N6-(dihydrolipoyl)lysine <=> CoA + [Dihydrolipoyllysine-residue succinyltransferase] S-succinyldihydrolipoyllysine (R02570, EC 2.3.1.61). Catalysed by 2-oxoglutarate dehydrogenase E2 component (dihydrolipoamide succinyltransferase): 129107201, dlst (129103457).
(6) Enzyme N6-(dihydrolipoyl)lysine <=> Enzyme N6-(lipoyl)lysine. Enzyme N6-(dihydrolipoyl)lysine + NAD+ <=> Enzyme N6-(lipoyl)lysine + NADH + H+ (R07618, EC 1.8.1.4). Catalysed by dihydrolipoyl dehydrogenase: dldh (129108186).
(7) Succinyl-CoA <=> Succinate. GTP + Succinate + CoA <=> GDP + Orthophosphate + Succinyl-CoA (R00432, EC 6.2.1.4). Catalysed by succinyl-CoA synthetase alpha subunit: suclg1 (129096016); succinyl-CoA synthetase beta subunit: suclg2 (129105656), sucla2 (129104450). Alternatively: ITP + Succinate + CoA <=> IDP + Orthophosphate + Succinyl-CoA (R00727, EC 6.2.1.4). Catalysed by succinyl-CoA synthetase alpha subunit: suclg1; succinyl-CoA synthetase beta subunit: suclg2, sucla2.
(8) Succinate <=> Fumarate. Quinone + Succinate <=> Hydroquinone + Fumarate (R02164, EC 1.3.5.1). Catalysed by succinate dehydrogenase (ubiquinone) flavoprotein subunit: sdha (129109363); succinate dehydrogenase (ubiquinone) iron-sulfur subunit: sdhb (129105470), 129100052; succinate dehydrogenase (ubiquinone) cytochrome b560 subunit: sdhc (129089416); succinate dehydrogenase (ubiquinone) membrane anchor subunit: sdhdb (129092775).
(9) Fumarate <=> (S)-Malate. (S)-Malate <=> Fumarate + H2O (R01082, EC 4.2.1.2). Catalysed by fumarate hydratase, class II: fh (129094798).
(10) (S)-Malate <=> Oxaloacetate. (S)-Malate + NAD+ <=> Oxaloacetate + NADH + H+ (R00342, EC 1.1.1.37). Catalysed by malate dehydrogenase: 129095653, mdh1ab (129092364); malate dehydrogenase: mdh2 (129109912).

[Reaction sequence 2]
(1) Pyruvate + Thiamin diphosphate => 2-(alpha-Hydroxyethyl)thiamine diphosphate. Pyruvate + Thiamin diphosphate <=> 2-(alpha-Hydroxyethyl)thiamine diphosphate + CO2 (R00014, EC 1.2.4.1). Catalysed by pyruvate dehydrogenase E1 component subunit alpha: pdha1b (129110563), pdha1a (129113046); pyruvate dehydrogenase E1 component subunit beta: pdhb (129106425).
(2) 2-(alpha-Hydroxyethyl)thiamine diphosphate + Enzyme N6-(lipoyl)lysine <=> [Dihydrolipoyllysine-residue acetyltransferase] S-acetyldihydrolipoyllysine + Thiamin diphosphate (R03270, EC 1.2.4.1). Catalysed by pyruvate dehydrogenase E1 component subunit alpha: pdha1b, pdha1a; pyruvate dehydrogenase E1 component subunit beta: pdhb.
(3) [Dihydrolipoyllysine-residue acetyltransferase] S-acetyldihydrolipoyllysine <=> Acetyl-CoA + Enzyme N6-(dihydrolipoyl)lysine. Acetyl-CoA + Enzyme N6-(dihydrolipoyl)lysine <=> CoA + [Dihydrolipoyllysine-residue acetyltransferase] S-acetyldihydrolipoyllysine (R02569, EC 2.3.1.12). Catalysed by pyruvate dehydrogenase E2 component (dihydrolipoyllysine-residue acetyltransferase): dlat (129113196).
Alternative to steps 1-3: Pyruvate => Acetyl-CoA. Pyruvate + CoA + NAD+ <=> Acetyl-CoA + CO2 + NADH + H+ (R00209, EC 1.2.1.104). Catalysed by pyruvate dehydrogenase E1 component subunit alpha: pdha1b, pdha1a; pyruvate dehydrogenase E1 component subunit beta: pdhb; dihydrolipoyl dehydrogenase: dldh; pyruvate dehydrogenase E2 component (dihydrolipoyllysine-residue acetyltransferase): dlat.
(4) Enzyme N6-(dihydrolipoyl)lysine <=> Enzyme N6-(lipoyl)lysine. Reaction R07618 (dldh), as in step 6 of reaction sequence 1.

[Further reactions]
Acetyl-CoA + Oxaloacetate <=> Citrate. ATP + Citrate + CoA <=> ADP + Orthophosphate + Acetyl-CoA + Oxaloacetate (R00352, EC 2.3.3.8). Catalysed by ATP citrate (pro-S)-lyase: aclyb (129091007), aclya (129098442).
Oxaloacetate => Phosphoenolpyruvate. GTP + Oxaloacetate <=> GDP + Phosphoenolpyruvate + CO2 (R00431, EC 4.1.1.32). Catalysed by phosphoenolpyruvate carboxykinase (GTP): pck1 (129105744), 129110756.
Oxaloacetate => Phosphoenolpyruvate. ITP + Oxaloacetate <=> IDP + Phosphoenolpyruvate + CO2 (R00726, EC 4.1.1.32). Catalysed by phosphoenolpyruvate carboxykinase (GTP): pck1, 129110756.
Pyruvate => Oxaloacetate. ATP + Pyruvate + HCO3- <=> ADP + Orthophosphate + Oxaloacetate (R00344, EC 6.4.1.1). Catalysed by pyruvate carboxylase: pcxb (129093040).

[Compounds on the reference map, across all species]
Pyruvate; Acetyl-CoA; 2-Oxoglutarate; Oxaloacetate; Succinate; Thiamin diphosphate; Phosphoenolpyruvate; Succinyl-CoA; Fumarate; (S)-Malate; Citrate; Isocitrate; cis-Aconitate; 2-(alpha-Hydroxyethyl)thiamine diphosphate; Oxalosuccinate; 3-Carboxy-1-hydroxypropyl-ThPP; Enzyme N6-(lipoyl)lysine; Enzyme N6-(dihydrolipoyl)lysine; [Dihydrolipoyllysine-residue succinyltransferase] S-succinyldihydrolipoyllysine; [Dihydrolipoyllysine-residue acetyltransferase] S-acetyldihydrolipoyllysine

The pathway described above: Citrate cycle (TCA cycle) - Anoplopoma fimbria (sablefish)
KEGG pathway afb00020
Class: Metabolism > Carbohydrate metabolism

The citrate cycle (TCA cycle, Krebs cycle) is an important aerobic pathway for the final steps of the oxidation of carbohydrates and fatty acids. The cycle starts with acetyl-CoA, the activated form of acetate, derived from glycolysis and pyruvate oxidation for carbohydrates and from beta oxidation of fatty acids. The two-carbon acetyl group in acetyl-CoA is transferred to the four-carbon compound of oxaloacetate to form the six-carbon compound of citrate. In a series of reactions two carbons in citrate are oxidized to CO2 and the reaction pathway supplies NADH for use in the oxidative phosphorylation and other metabolic processes. The pathway also supplies important precursor metabolites including 2-oxoglutarate. At the end of the cycle the remaining four-carbon part is transformed back to oxaloacetate. According to the genome sequence data, many organisms seem to lack genes for the full cycle, but contain genes for specific segments.

[Modules complete in this genome]
Citrate cycle, first carbon oxidation, oxaloacetate => 2-oxoglutarate (M00010)
Citrate cycle, second carbon oxidation, 2-oxoglutarate => oxaloacetate (M00011)
Gluconeogenesis, oxaloacetate => fructose-6P (M00003)
Citrate cycle (TCA cycle, Krebs cycle) (M00009)
Pyruvate oxidation, pyruvate => acetyl-CoA (M00307)

[Related pathways]
Glycolysis / Gluconeogenesis; Ascorbate and aldarate metabolism; Fatty acid biosynthesis; Fatty acid elongation; Fatty acid degradation; Oxidative phosphorylation; Arginine biosynthesis; Alanine, aspartate and glutamate metabolism; Valine, leucine and isoleucine degradation; Tyrosine metabolism; D-Amino acid metabolism; Glyoxylate and dicarboxylate metabolism
